# Lipid metabolism > glycerolipid biosynthesis > phosphatidylserine > base-exchange pathway

Organism: Acer truncatum
Source: MapMan bin assignment (PLAZA 5.0)

Lipid metabolism > glycerolipid biosynthesis > phosphatidylserine > base-exchange pathway > base-exchange-type phosphatidylserine synthase (1):
Atru.chr11.329

Identifier: 5.2.6.1
Parent bin: Lipid metabolism > glycerolipid biosynthesis > phosphatidylserine
Child terms with annotated genes: Lipid metabolism > glycerolipid biosynthesis > phosphatidylserine > base-exchange pathway > base-exchange-type phosphatidylserine synthase (1)
